# Nucleotide metabolism > purines > catabolism

Organism: Marchantia polymorpha
Source: MapMan bin assignment (PLAZA 5.0)

Nucleotide metabolism > purines > catabolism > 5'-nucleotidase (1):
- Mapoly0091s0018

Nucleotide metabolism > purines > catabolism > ureidoglycolate amidohydrolase (1):
Mapoly0068s0045

Nucleotide metabolism > purines > catabolism > guanosine deaminase (GSDA) (1):
- Mapoly0083s0045

Nucleotide metabolism > purines > catabolism > NSH1-NSH2 nucleoside hydrolase heterodimer (2):
- Mapoly0013s0094
- Mapoly0063s0082

Nucleotide metabolism > purines > catabolism > xanthine dehydrogenase (XDH) (1):
Mapoly0014s0136

Nucleotide metabolism > purines > catabolism > urate oxidase (UOX) (1):
Mapoly0079s0008

Nucleotide metabolism > purines > catabolism > S-allantoin synthase (TTL) (1):
- Mapoly0090s0043

Nucleotide metabolism > purines > catabolism > allantoinase (2):
- Mapoly0068s0105
- Mapoly0156s0028

Nucleotide metabolism > purines > catabolism > allantoate amidohydrolase (AAH) (1):
- Mapoly0026s0071

Nucleotide metabolism > purines > catabolism > ureidoglycine aminohydrolase (1):
Mapoly0072s0097

Identifier: 6.1.5
Parent bin: Nucleotide metabolism > purines
Child terms with annotated genes: Nucleotide metabolism > purines > catabolism > 5'-nucleotidase (1); Nucleotide metabolism > purines > catabolism > ureidoglycolate amidohydrolase (1); Nucleotide metabolism > purines > catabolism > guanosine deaminase (GSDA) (1); Nucleotide metabolism > purines > catabolism > NSH1-NSH2 nucleoside hydrolase heterodimer (2); Nucleotide metabolism > purines > catabolism > xanthine dehydrogenase (XDH) (1); Nucleotide metabolism > purines > catabolism > urate oxidase (UOX) (1); Nucleotide metabolism > purines > catabolism > S-allantoin synthase (TTL) (1); Nucleotide metabolism > purines > catabolism > allantoinase (2); Nucleotide metabolism > purines > catabolism > allantoate amidohydrolase (AAH) (1); Nucleotide metabolism > purines > catabolism > ureidoglycine aminohydrolase (1)
